A KEGG organism pathway
Organism: Kibdelosporangium phytohabitans (Prokaryotes > Bacteria > Actinomycetota > Kibdelosporangium)
The steps and any description are KEGG's general ones. This genome's genes are matched to them by orthology.

[Reactions]
* 1-Acyl-sn-glycerol 3-phosphate => Phosphatidate. Phosphatidate + CoA <=> 1-Acyl-sn-glycerol 3-phosphate + Acyl-CoA (R02241, EC 2.3.1.51). Catalysed by 1-acyl-sn-glycerol-3-phosphate acyltransferase: AOZ06_06705, AOZ06_13650, AOZ06_15730.
* 1,2-Diacyl-sn-glycerol => Triacylglycerol. Triacylglycerol + CoA <=> 1,2-Diacyl-sn-glycerol + Acyl-CoA (R02251, EC 2.3.1.20). Catalysed by wax synthase / diacylglycerol O-acyltransferase: AOZ06_47540, AOZ06_47995.
* sn-Glycerol 3-phosphate => Glycerol. sn-Glycerol 3-phosphate + H2O <=> Glycerol + Orthophosphate (R00841, EC 3.1.3.21). Catalysed by glycerol-1-phosphatase: AOZ06_15405.
* Glycerol => sn-Glycerol 3-phosphate. ATP + Glycerol <=> ADP + sn-Glycerol 3-phosphate (R00847, EC 2.7.1.30). Catalysed by glycerol kinase: glpK (AOZ06_28445), AOZ06_28460, glpK (AOZ06_48480).
* 1,2-Diacyl-sn-glycerol => Phosphatidate. ATP + 1,2-Diacyl-sn-glycerol <=> ADP + Phosphatidate (R02240, EC 2.7.1.107). Catalysed by diacylglycerol kinase (ATP): AOZ06_20465.
* Digalactosyl-diacylglycerol => 1,2-Diacyl-3-beta-D-galactosyl-sn-glycerol. Digalactosyl-diacylglycerol + H2O <=> 1,2-Diacyl-3-beta-D-galactosyl-sn-glycerol + D-Galactose (R04470, EC 3.2.1.22). Catalysed by alpha-galactosidase: AOZ06_05440, AOZ06_13550, AOZ06_14370, AOZ06_39875.
* Glycerone => Glycerone phosphate. Phosphoenolpyruvate + Glycerone <=> Pyruvate + Glycerone phosphate (R01012, EC 2.7.1.121). Catalysed by phosphoenolpyruvate---glycerone phosphotransferase subunit DhaK: AOZ06_46175; phosphoenolpyruvate---glycerone phosphotransferase subunit DhaL: AOZ06_46180; phosphoenolpyruvate---glycerone phosphotransferase subunit DhaM: AOZ06_46185.
* D-Glyceraldehyde <=> D-Glycerate. D-Glyceraldehyde + NAD+ + H2O <=> D-Glycerate + NADH + H+ (R01752, EC 1.2.1.3). Catalysed by aldehyde dehydrogenase (NAD+): AOZ06_11325, AOZ06_48655.
* D-Glycerate => 2-Phospho-D-glycerate. D-Glycerate + ATP <=> 2-Phospho-D-glycerate + ADP (R08572, EC 2.7.1.165). Catalysed by glycerate 2-kinase: AOZ06_46860.

[Compounds on the reference map, across all species]
UDP-glucose; Acyl-CoA; sn-Glycerol 3-phosphate; D-Glucose 1-phosphate; Glycerone phosphate; Glycerol; Fatty acid; Acyl-[acyl-carrier protein]; Glycerone; 3-Phospho-D-glycerate; D-Glycerate; Phosphatidate; Triacylglycerol; D-Glyceraldehyde; 2-Phospho-D-glycerate; 1,2-Diacyl-sn-glycerol; 1-Acyl-sn-glycerol 3-phosphate; 3-Hydroxypropanal; 1-Acylglycerol; Acyl phosphate; Propane-1,3-diol; 1,2-Diacyl-3-beta-D-galactosyl-sn-glycerol; 3-D-Glucosyl-1,2-diacylglycerol; 2-Acyl-3-O-(beta-D-galactosyl)-sn-glycerol; 1,2-Diacyl-3-[3-(alpha-D-N-acetylneuraminyl)-beta-D-galactosyl]-sn-glycerol; 3-beta-D-Galactosyl-sn-glycerol; Digalactosyl-diacylglycerol; Acyl1-monogalactosyl-diacylglycerol; Diglucosyldiacylglycerol; Glycerophosphoglycoglycerolipid; Lipoteichoic acid; 1,2-Diacyl-3-alpha-D-glucosyl-sn-glycerol; alpha-Kojibiosyldiacylglycerol; UDP-6-sulfoquinovose; Sulfoquinovosyldiacylglycerol; Glycerophosphoglycoglycerolipid; Lipoteichoic acid; 1,2-Diacyl-3-O-[beta-D-galactosyl-(1->6)-beta-D-galactosyl]-sn-glycerol

Name of this pathway: Glycerolipid metabolism - Kibdelosporangium phytohabitans
KEGG pathway kphy00561
Class: Metabolism > Lipid metabolism

[Related pathways]
* Glycolysis / Gluconeogenesis; Fatty acid degradation; Glycerophospholipid metabolism
